Bacillus siamensis BZR 86
=========================

Carbohydrate-active enzymes of this genome, by CAZy family (locus or protein name [GenBank protein]).
Taxonomy ID: 659243
Lineage: cellular organisms; Bacteria; Bacillati; Bacillota; Bacilli; Caryophanales; Bacillaceae; Bacillus; Bacillus subtilis group; Bacillus amyloliquefaciens group
Glycoside Hydrolases (GH) in 39 proteins; GlycosylTransferases (GT) in 41 proteins; Polysaccharide Lyases (PL) in 3 proteins; Carbohydrate Esterases (CE) in 9 proteins; Auxiliary Activitys (AA) in 1 proteins; Carbohydrate-Binding Modules (CBM) in 17 proteins

GH1
  IXY25_02910 [QPG18641.1]
  IXY25_10835 (fragment) [QPG16565.1]
  IXY25_06580 (LacG) [QPG19347.1]
  IXY25_13685 [QPG17057.1]
GH3
  IXY25_11505 [QPG16688.1]
GH4
  IXY25_13755 [QPG17071.1]
  IXY25_17875 [QPG17823.1]
  IXY25_08525 [QPG19695.1]
GH5+CBM3
  IXY25_03525 [QPG18760.1]
GH11
  IXY25_14690 (XynA) [QPG17251.1]
GH13
  IXY25_08705 (TreC) [QPG19729.1]
  IXY25_11065 [QPG16609.1]
  IXY25_17315 [QPG17743.1]
GH13+CBM26
  IXY25_10975 [QPG16591.1]
GH16
  IXY25_13540 [QPG17030.1]
GH23
  IXY25_06865 [QPG19398.1]
  IXY25_03160 [QPG18689.1]
GH26
  IXY25_13670 [QPG17054.1]
GH30
  IXY25_02915 [QPG18642.1]
  IXY25_03505 [QPG18756.1]
GH32
  IXY25_13980 [QPG17112.1]
  IXY25_12800 [QPG16896.1]
  IXY25_15655 [QPG17438.1]
GH43
  IXY25_13400 [QPG17005.1]
  IXY25_18570 [QPG17954.1]
GH43+CBM6
  IXY25_03500 [QPG18755.1]
GH43+CBM91
  IXY25_03870 [QPG18826.1]
GH46
  IXY25_16640 [QPG17622.1]
GH51
  IXY25_18615 [QPG17962.1]
  IXY25_18720 [QPG17981.1]
GH53
  IXY25_06610 [QPG19353.1]
GH68
  IXY25_12805 [QPG16897.1]
GH73
  IXY25_15085 [QPG17328.1]
  IXY25_02345 [QPG18541.1]
  IXY25_17415 [QPG17759.1]
GH126
  IXY25_10395 [QPG16480.1]
GH171
  IXY25_11510 [QPG16689.1]
GT1
  IXY25_06520 [QPG19336.1]
  IXY25_09660 [QPG16355.1]
  IXY25_03005 [QPG18660.1]
GT2
  IXY25_08365 [QPG19664.1]
  IXY25_15185 [QPG17348.1]
  IXY25_08880 [QPG19763.1]
  IXY25_15060 [QPG17323.1]
  IXY25_14040 [QPG17124.1]
  IXY25_06035 [QPG19245.1]
  IXY25_06165 [QPG19269.1]
  IXY25_08915 [QPG19770.1]
  IXY25_15105 [QPG17332.1]
  IXY25_15765 [QPG17458.1]
  IXY25_14010 [QPG17118.1]
  IXY25_15755 [QPG17456.1]
  IXY25_15740 [QPG17453.1]
  IXY25_02785 [QPG18619.1]
  IXY25_10380 [QPG16477.1]
GT4
  IXY25_02390 [QPG18549.1]
  IXY25_15165 [QPG17344.1]
  IXY25_12870 [QPG16910.1]
  IXY25_15745 [QPG17454.1]
  IXY25_15735 [QPG17452.1]
  IXY25_15190 [QPG17349.1]
  IXY25_01950 (BshA) [QPG18465.1]
  IXY25_12885 [QPG16913.1]
GT8
  IXY25_13800 [QPG17079.1]
GT26
  IXY25_15095 [QPG17330.1]
GT28
  IXY25_02525 [QPG18573.1]
  IXY25_05025 (MurG) [QPG19050.1]
GT51
  IXY25_07500 [QPG19517.1]
  IXY25_14280 [QPG17171.1]
  IXY25_02020 [QPG18479.1]
GT119
  IXY25_13945 [QPG17105.1]
  IXY25_05030 (SpovE) [QPG19051.1]
  IXY25_14735 (FtsW) [QPG17260.1]
  IXY25_05215 [QPG19087.1]
GT122
  IXY25_15750 [QPG17455.1]
GTnc
  IXY25_08910 [QPG19769.1]
  IXY25_14070 [QPG17130.1]
  IXY25_08920 [QPG19771.1]
PL1
  IXY25_13425 [QPG17010.1]
  IXY25_08830 [QPG19753.1]
PL9
  IXY25_15340 [QPG17379.1]
CE4
  IXY25_00225 [QPG18136.1]
  IXY25_04295 [QPG18906.1]
  IXY25_07735 [QPG19562.1]
  IXY25_11625 (PdaB) [QPG16699.1]
  IXY25_08600 (PdaA) [QPG19708.1]
CE7
  IXY25_10905 [QPG16578.1]
CE9
  IXY25_15460 (NagA) [QPG17401.1]
CE14
  IXY25_01945 (Bshb1) [QPG18464.1]
CEnc
  IXY25_00205 [QPG18132.1]
AA10
  IXY25_03780 [QPG18808.1]
CBM50
  IXY25_19090 (SafA) [QPG18050.1]
  IXY25_06410 [QPG19315.1]
  IXY25_01675 [QPG18411.1]
  IXY25_18950 [QPG18022.1]
  IXY25_06205 [QPG19277.1]
  IXY25_05645 [QPG19872.1]
  IXY25_06270 [QPG19289.1]
CBM50+CBM50
  IXY25_07840 [QPG19583.1]
  IXY25_03130 [QPG18684.1]
CBM50+CBM50+CBM50+CBM50
  IXY25_03010 [QPG18661.1]
CBM50+CBM50+CBM50+CBM50+CBM50
  IXY25_07865 [QPG19588.1]
CBM50+CBM50+GH18
  IXY25_05985 [QPG19235.1]
  IXY25_12450 [QPG19915.1]